Pathway: Phosphotransferase system (PTS) - Candidatus Hepatoplasma crinochetorum
KEGG pathway hcr02060
Organism: Candidatus Hepatoplasma crinochetorum (Prokaryotes > Bacteria > Mycoplasmatota > Hepatoplasma)
The steps and any description are KEGG's general ones. This genome's genes are matched to them by orthology.
Class: Environmental Information Processing > Membrane transport

The phosphoenolpyruvate (PEP)-dependent phosphotransferase system (PTS) is a major mechanism used by bacteria for uptake of carbohydrates, particularly hexoses, hexitols, and disaccharides, where the source of energy is from PEP. The PTS consists of two general components, enzyme I (EI) and histidine phosphocarrier protein (HPr), and of membrane-bound sugar specific permeases (enzymes II). Each enzyme II (EII) complex consists of one or two hydrophobic integral membrane domains (domains C and D) and two hydrophilic domains (domains A and B). EII complexes may exist as distinct proteins or as a single multidomain protein. The PTS catalyzes the uptake of carbohydrates and their conversion into their respective phosphoesters during transport. There are four successive phosphoryl transfers in the PTS. Initial autophosphorylation of EI, using PEP as a substrate, is followed by transfer of the phosphoryl group from EI to HPr. EIIA catalyzes the self-phosphoryl transfer from HPr after which the phosphoryl group is transferred to histidine or cysteine residues of EIIB. The sugar is transported through the membrane-bound EIIC and is phosphorylated by the appropriate sugar-specific EIIB.

[Interactions and regulation (reference wiring, genes placed by orthology)]
- Key: -> activation, -| inhibition, => induced expression, =| repressed expression, --- binding, -+- dissociation, ..> indirect effect, -/- lost interaction, ... state change.
- ptsI -> ptsH (phosphorylation)
- ptsH -> glcB; treB; ptsG (phosphorylation)
- ptsG is linked to D-Glucose 6-phosphate (relation type not given)
- glcB is linked to N-Acetyl-D-glucosamine 6-phosphate (relation type not given)
- treB is linked to alpha,alpha'-Trehalose 6-phosphate (relation type not given)
- ptsH -> fruA (phosphorylation)
- N-Acetyl-D-glucosamine is linked to glcB (relation type not given)
- D-Glucose/D-Glucoside is linked to ptsG (relation type not given)
- alpha,alpha-Trehalose is linked to treB (relation type not given)

[Genes]
- ptsI (X271_00037): Phosphoenolpyruvate-protein phosphotransferase [K08483; EC 2.7.3.9]
- ptsH (X271_00039): Phosphocarrier protein HPr [K02784]
- ptsG (X271_00433): EIICBA-Glc [K20118; EC 2.7.1.199]
- glcB (X271_00004): EIICBA-Glc 2 [K02804; EC 2.7.1.193]
- treB (X271_00279): EIIBC-Tre [K02819; EC 2.7.1.201]
- fruA (X271_00140): EIIABC-Fru [K02770; EC 2.7.1.202]
